Pathway: Bacterial chemotaxis - Alteromonas stellipolaris R10SW13
KEGG pathway aaw02030
Organism: Alteromonas stellipolaris R10SW13 (Prokaryotes > Bacteria > other Gammaproteobacteria > Alteromonas)
The steps and any description are KEGG's general ones. This genome's genes are matched to them by orthology.
Class: Cellular Processes > Cell motility

Chemotaxis is the process by which cells sense chemical gradients in their environment and then move towards more favorable conditions. In chemotaxis, events at the receptors control autophosphorylation of the CheA histidine kinase, and the phosphohistidine is the substrate for the response regulator CheY, which catalyzes the transfer of the phosphoryl group to a conserved aspartate. The resulting CheY-P can interact with the switch mechanism in the motor. This interaction causes a change in behavior, such as in direction or speed of rotation of flagella.

Interactions and regulation (reference wiring, genes placed by orthology)
* Key: -> activation, -| inhibition, => induced expression, =| repressed expression, --- binding, -+- dissociation, ..> indirect effect, -/- lost interaction, ... state change.
* AVL56_01535 [cheA]/AVL56_10015 [cheA] -> AVL56_01530 [cheY]/AVL56_09035 [cheY]/AVL56_10025 [cheY]; AVL56_01560 [cheB]/AVL56_10010 [cheB]/AVL56_03200 [cheBR]; AVL56_10350 [cheV]/AVL56_13865 [cheV] (phosphorylation)
* AVL56_01560 [cheB]/AVL56_10010 [cheB]/AVL56_03200 [cheBR] -> AVL56_00995 [mcp] group (AVL56_00995 [mcp], AVL56_01525 [mcp], AVL56_01545 [mcp], AVL56_01790 [mcp], AVL56_02475 [mcp], AVL56_02815 [mcp], AVL56_03330 [mcp], AVL56_03450 [mcp], AVL56_03655 [mcp], AVL56_04215 [mcp], AVL56_06140 [mcp], AVL56_09045 [mcp], AVL56_12355 [mcp], AVL56_13620 [mcp], AVL56_17530 [mcp]); AVL56_18365 [aer] (demethylation, inhibition)
* AVL56_18365 [aer] -> the complex of AVL56_01540 [cheW]/AVL56_09995 [cheW]/AVL56_10000 [cheW] + AVL56_01535 [cheA]/AVL56_10015 [cheA]
* AVL56_00995 [mcp] group -> the complex of AVL56_01540 [cheW]/AVL56_09995 [cheW]/AVL56_10000 [cheW] + AVL56_01535 [cheA]/AVL56_10015 [cheA]
* AVL56_01530 [cheY]/AVL56_09035 [cheY]/AVL56_10025 [cheY] ..> the complex of AVL56_10075 [fliN] + AVL56_10080 [fliM] + AVL56_10110 [fliG]
* AVL56_01530 [cheY]/AVL56_09035 [cheY]/AVL56_10025 [cheY] -+- AVL56_16515 [cheC]
* AVL56_16515 [cheC] --- AVL56_01555 [cheD]
* AVL56_01555 [cheD] -> AVL56_00995 [mcp] group; AVL56_18365 [aer]
* the complex of AVL56_10075 [fliN] + AVL56_10080 [fliM] + AVL56_10110 [fliG] ..> the complex of AVL56_13205 [motA] + motB
* AVL56_01550 [cheR]/AVL56_10345 [cheR]/AVL56_03200 [cheBR] -> AVL56_00995 [mcp] group; AVL56_18365 [aer] (methylation, inhibition)
* AVL56_10020 [cheZ] -| AVL56_01530 [cheY]/AVL56_09035 [cheY]/AVL56_10025 [cheY] (dephosphorylation)
* AVL56_18285 [cheX] -| AVL56_01530 [cheY]/AVL56_09035 [cheY]/AVL56_10025 [cheY] (dephosphorylation)
* AVL56_10075 [fliN] -| AVL56_01530 [cheY]/AVL56_09035 [cheY]/AVL56_10025 [cheY] (dephosphorylation)

Genes
* AVL56_00995: chemotaxis protein [K03406]
* AVL56_01525: chemotaxis protein [K03406]
* AVL56_01545: chemotaxis protein [K03406]
* AVL56_01790: chemotaxis protein [K03406]
* AVL56_02475: hypothetical protein [K03406]
* AVL56_02815: chemotaxis protein [K03406]
* AVL56_03330: chemotaxis protein [K03406]
* AVL56_03450: chemotaxis protein [K03406]
* AVL56_03655: chemotaxis protein [K03406]
* AVL56_04215: chemotaxis protein [K03406]
* AVL56_06140: chemotaxis protein [K03406]
* AVL56_09045: hypothetical protein [K03406]
* AVL56_12355: hypothetical protein [K03406]
* AVL56_13620: chemotaxis protein [K03406]
* AVL56_17530: chemotaxis protein [K03406]
* AVL56_18365: chemotaxis protein [K03776]
* AVL56_01535: chemotaxis protein CheA [K03407; EC 2.7.13.3]
* AVL56_10015: chemotaxis protein CheA [K03407; EC 2.7.13.3]
* AVL56_01540: chemotaxis protein CheW [K03408]
* AVL56_09995: chemotaxis protein CheW [K03408]
* AVL56_10000: chemotaxis protein CheW [K03408]
* AVL56_01530: Fis family transcriptional regulator [K03413]
* AVL56_09035: two-component system response regulator [K03413]
* AVL56_10025: histidine kinase [K03413]
* AVL56_16515: chemotaxis protein CheC [K03410]
* AVL56_10020: protein phosphatase [K03414]
* AVL56_18285: chemotaxis protein CheX [K03409]
* AVL56_01560: chemotaxis response regulator protein-glutamate methylesterase [K03412; EC 3.1.1.61, 3.5.1.44]
* AVL56_10010: chemotaxis response regulator protein-glutamate methylesterase [K03412; EC 3.1.1.61, 3.5.1.44]
* AVL56_03200: hypothetical protein [K13924; EC 2.1.1.80, 3.1.1.61]
* AVL56_10350: chemotaxis protein CheW [K03415]
* AVL56_13865: chemotaxis protein CheW [K03415]
* AVL56_01555: chemotaxis protein CheD [K03411; EC 3.5.1.44]
* AVL56_01550: chemotaxis protein CheR [K00575; EC 2.1.1.80]
* AVL56_10345: chemotaxis protein CheR [K00575; EC 2.1.1.80]
* AVL56_10110: flagellar motor switch protein FliG [K02410]
* AVL56_10080: flagellar motor switch protein FliM [K02416]
* AVL56_10075: flagellar motor switch protein FliN [K02417]
* AVL56_13205: flagellar motor protein PomA [K02556]
* motB (AVL56_13200): flagellar motor protein MotB [K02557]

Compounds on the reference map, across all species
L-Aspartate; Dipeptide; D-Ribose; D-Galactose; Maltose; Serine

Related pathways
* Flagellar assembly
